Organism: Carpinus fangiana
Source: MapMan bin assignment (PLAZA 5.0)

Genes assigned to this bin (7):
Cfa000078, Cfa003772, Cfa006466, Cfa011941, Cfa017055, Cfa019151, Cfa019226

MapMan bin: Protein modification > phosphorylation > STE protein kinase superfamily > protein kinase (MAP3K-WNK)
Identifier: 18.4.2.4
Parent bin: Protein modification > phosphorylation > STE protein kinase superfamily
